Isopentenyl diphosphate biosynthesis via mevalonate pathway in Nitrosopumilus cobalaminigenes

Class: Isoprenoid biosynthesis. Proteins placed by automatic annotation (unreviewed entries).

Sub-pathway: isopentenyl diphosphate from (R)-mevalonate
Step 1 of 3: mevalonate kinase (EC 2.7.1.36). Genes: mvk (C5F47_01685, A0A7D5RB46)
  (R)-mevalonate + ATP = (R)-5-phosphomevalonate + ADP + H(+) [RHEA:17065]
